Organism: Calorimonas adulescens. Proteins placed by automatic annotation (unreviewed entries).

Sub-pathway: carbamoyl phosphate from L-arginine
Step 1 of 2: arginine deiminase (EC 3.5.3.6). Genes: arcA (FWJ32_02910, A0A5D8QDZ6)
  L-arginine + H2O = L-citrulline + NH4(+) [RHEA:19597]

Pathway: L-arginine degradation via ADI pathway (amino-acid degradation) in Calorimonas adulescens.
